Organism: Triticum aestivum
Source: PlantRegMap

Genes with the motif in their promoter (923):
EPlTAEG00000000106, EPlTAEG00000000183, EPlTAEG00000000318, EPlTAEG00000000365, EPlTAEG00000000388, EPlTAEG00000000422, EPlTAEG00000000467, EPlTAEG00000000489, EPlTAEG00000000500, EPlTAEG00000000658, EPlTAEG00000001016, EPlTAEG00000001094, EPlTAEG00000001155, EPlTAEG00000001209, EPlTAEG00000001333, EPlTAEG00000001342, EPlTAEG00000001372, EPlTAEG00000001518, EPlTAEG00000001927, EPlTAEG00000001945, EPlTAEG00000001970, EPlTAEG00000001992, EPlTAEG00000002052, EPlTAEG00000002063, EPlTAEG00000002079,
EPlTAEG00000002124, EPlTAEG00000002150, EPlTAEG00000002193, EPlTAEG00000002204, EPlTAEG00000002268, EPlTAEG00000002317, EPlTAEG00000002327, EPlTAEG00000002366, EPlTAEG00000002469, EPlTAEG00000002531, EPlTAEG00000002587, EPlTAEG00000002842, EPlTAEG00000002925, EPlTAEG00000002997, EPlTAEG00000003133, EPlTAEG00000003290, EPlTAEG00000003366, EPlTAEG00000004170, EPlTAEG00000004203, EPlTAEG00000004330, EPlTAEG00000004344, EPlTAEG00000004456, EPlTAEG00000004477, EPlTAEG00000004487, EPlTAEG00000004493,
EPlTAEG00000004501, EPlTAEG00000004571, EPlTAEG00000004634, EPlTAEG00000004682, EPlTAEG00000004699, EPlTAEG00000004703, EPlTAEG00000004816, EPlTAEG00000004966, EPlTAEG00000005094, EPlTAEG00000005204, EPlTAEG00000005275, EPlTAEG00000005288, EPlTAEG00000005351, EPlTAEG00000005361, EPlTAEG00000005465, EPlTAEG00000005470, EPlTAEG00000005519, EPlTAEG00000005573, EPlTAEG00000005592, EPlTAEG00000005648, EPlTAEG00000005654, EPlTAEG00000005675, EPlTAEG00000005880, EPlTAEG00000005962, EPlTAEG00000006169,
EPlTAEG00000006179, EPlTAEG00000006208, EPlTAEG00000006243, EPlTAEG00000006272, EPlTAEG00000006377, EPlTAEG00000006592, EPlTAEG00000006734, EPlTAEG00000006786, EPlTAEG00000007071, EPlTAEG00000007351, EPlTAEG00000007385, EPlTAEG00000007423, EPlTAEG00000007548, EPlTAEG00000007622, EPlTAEG00000007661, EPlTAEG00000007816, EPlTAEG00000007823, EPlTAEG00000007844, EPlTAEG00000007930, EPlTAEG00000007957, EPlTAEG00000007967, EPlTAEG00000008037, EPlTAEG00000008204, EPlTAEG00000008274, EPlTAEG00000008387,
EPlTAEG00000008577, EPlTAEG00000008731, EPlTAEG00000008908, EPlTAEG00000009232, EPlTAEG00000009242, EPlTAEG00000009344, EPlTAEG00000009406, EPlTAEG00000009452, EPlTAEG00000009486, EPlTAEG00000009579, EPlTAEG00000009607, EPlTAEG00000009629, EPlTAEG00000009747, TRAES3BF002300010CFD_TG, TRAES3BF003000020CFD_g, TRAES3BF003500050CFD_g, TRAES3BF005600060CFD_g, TRAES3BF007300110CFD_g, TRAES3BF010400110CFD_g, TRAES3BF014700010CFD_TG, TRAES3BF016800070CFD_g, TRAES3BF019300010CFD_TG, TRAES3BF020200010CFD_TG, TRAES3BF021900010CFD_TG, TRAES3BF022100030CFD_g,
TRAES3BF023100010CFD_TG, TRAES3BF023700020CFD_TG, TRAES3BF024900010CFD_TG, TRAES3BF027700130CFD_g, TRAES3BF028700010CFD_g, TRAES3BF031100020CFD_g, TRAES3BF032500070CFD_g, TRAES3BF034200050CFD_g, TRAES3BF035300150CFD_g, TRAES3BF035600030CFD_g, TRAES3BF035900130CFD_g, TRAES3BF038400030CFD_TG, TRAES3BF039300150CFD_g, TRAES3BF039500040CFD_NCG, TRAES3BF039600200CFD_g, TRAES3BF042300020CFD_g, TRAES3BF043300010CFD_g, TRAES3BF046300100CFD_g, TRAES3BF046600020CFD_TG, TRAES3BF046700010CFD_g, TRAES3BF047700010CFD_g, TRAES3BF048400040CFD_g, TRAES3BF052700180CFD_g, TRAES3BF053300010CFD_TG, TRAES3BF053500090CFD_g,
TRAES3BF054200020CFD_g, TRAES3BF054500020CFD_TG, TRAES3BF055400020CFD_g, TRAES3BF057400070CFD_g, TRAES3BF057900120CFD_g, TRAES3BF058400070CFD_g, TRAES3BF060000020CFD_g, TRAES3BF064700020CFD_TG, TRAES3BF065000040CFD_NCG, TRAES3BF065600010CFD_ncg, TRAES3BF066100010CFD_TG, TRAES3BF070900080CFD_g, TRAES3BF071100010CFD_TG, TRAES3BF071300040CFD_g, TRAES3BF073700020CFD_TG, TRAES3BF074500020CFD_g, TRAES3BF075800030CFD_NCG, TRAES3BF078400050CFD_g, TRAES3BF081500080CFD_g, TRAES3BF081500100CFD_g, TRAES3BF082100110CFD_g, TRAES3BF082500010CFD_TG, TRAES3BF082600040CFD_g, TRAES3BF087100010CFD_TG, TRAES3BF088700010CFD_g,
TRAES3BF089900010CFD_TG, TRAES3BF090400020CFD_g, TRAES3BF090400020CFD_TG, TRAES3BF090900020CFD_g, TRAES3BF091000010CFD_TG, TRAES3BF091100250CFD_g, TRAES3BF091400040CFD_g, TRAES3BF091400300CFD_g, TRAES3BF092700030CFD_TG, TRAES3BF094400020CFD_TG, TRAES3BF096800150CFD_g, TRAES3BF097400060CFD_g, TRAES3BF099600010CFD_g, TRAES3BF102700030CFD_g, TRAES3BF103500010CFD_g, TRAES3BF104000020CFD_g, TRAES3BF104400050CFD_TG, TRAES3BF104400060CFD_TG, TRAES3BF104900010CFD_TG, TRAES3BF111600010CFD_RG, TRAES3BF111600020CFD_RG, TRAES3BF111700010CFD_TG, TRAES3BF113600010CFD_TG, TRAES3BF114700010CFD_g, TRAES3BF115000180CFD_g,
TRAES3BF115600040CFD_TG, TRAES3BF115600120CFD_g, TRAES3BF116200010CFD_NCG, TRAES3BF116200080CFD_NCG, TRAES3BF116200090CFD_NCG, TRAES3BF116200100CFD_NCG, TRAES3BF116200110CFD_NCG, TRAES3BF116300010CFD_TG, TRAES3BF116700020CFD_NCG, TRAES3BF117700010CFD_TG, TRAES3BF128100010CFD_ncg, TRAES3BF133600010CFD_TG, TRAES3BF136600020CFD_g, TRAES3BF136700060CFD_g, TRAES3BF146300010CFD_TG, TRAES3BF147400010CFD_g, TRAES3BF151100010CFD_g, TRAES3BF171700010CFD_g, TRAES3BF171700030CFD_g, TRAES3BF172200020CFD_g, TRAES3BF172200110CFD_g, TRAES3BF184200020CFD_g, TRAES3BF186900010CFD_TG, TRAES3BF233100010CFD_ncg, TRAES3BF268000110CFD_g,
TRAES3BF270500010CFD_g, TRAES3BF271400010CFD_TG, TRAES3BF273600010CFD_NCG, TRAES3BF279900030CFD_g, TRAES3BF280200010CFD_g, TRAES3BF280400010CFD_TG, Traes_1AL_1398395E4, Traes_1AL_455EB229F1, Traes_1AL_6CC82AADD, Traes_1AL_6FDBD1964, Traes_1AL_81DEF8553, Traes_1AL_8D58E2A6A, Traes_1AL_8F917ED50, Traes_1AL_A37AB3144, Traes_1AL_ACD6F45B9, Traes_1AL_AD351F492, Traes_1AL_C1B6A9D40, Traes_1AL_D16EF7A38, Traes_1AL_F29F208DC, Traes_1AL_F663F247B, Traes_1AL_F6ABF5344, Traes_1AS_313B814FF, Traes_1AS_521412D61, Traes_1AS_77FA29CF3, Traes_1AS_868CEA71B,
Traes_1AS_B10C8CD12, Traes_1AS_BF353B963, Traes_1AS_CEF6F9D43, Traes_1AS_E048468BB, Traes_1AS_F25D00815, Traes_1AS_F3EAEC435, Traes_1AS_F7CAF0AD6, Traes_1AS_FADD96600, Traes_1BL_07799332B, Traes_1BL_19F1C21A6, Traes_1BL_1BD7254B2, Traes_1BL_24EDD4855, Traes_1BL_27DA1DC89, Traes_1BL_286F0473A, Traes_1BL_31B859D10, Traes_1BL_386D449D4, Traes_1BL_5004990B9, Traes_1BL_53A118AF6, Traes_1BL_5752F93B6, Traes_1BL_67D464BAC, Traes_1BL_687A47E82, Traes_1BL_8414A93D1, Traes_1BL_84BDA885F, Traes_1BL_90FE12E2E, Traes_1BL_A35695001,
Traes_1BL_AD5307626, Traes_1BL_B089A3514, Traes_1BL_B1C10EA93, Traes_1BL_B8857C721, Traes_1BL_BF2C1D553, Traes_1BL_C7D34F77C, Traes_1BL_CD99A08BA, Traes_1BL_DE5F194E1, Traes_1BL_E039263FF, Traes_1BL_E0B1B71EC, Traes_1BL_E7BBE54EA, Traes_1BL_E8554BB57, Traes_1BL_EBB3D5E4B, Traes_1BL_F0C52C5DF, Traes_1BL_FCB7413C8, Traes_1BS_059CCEC9E, Traes_1BS_12D5D1394, Traes_1BS_1B443DC22, Traes_1BS_51D7FBA2B, Traes_1BS_57D86A5C2, Traes_1BS_7026E8984, Traes_1BS_7CBF8EFD3, Traes_1BS_7F2876302, Traes_1BS_83FAC710A, Traes_1BS_D2A1CAFAA,
Traes_1BS_F7B471B8F, Traes_1DL_163F89596, Traes_1DL_26A18601C, Traes_1DL_29F70492C, Traes_1DL_2DA4460BA, Traes_1DL_303C43091, Traes_1DL_4B94DFED6, Traes_1DL_61DD6D40F, Traes_1DL_68654992D, Traes_1DL_6B1206AF4, Traes_1DL_6D069B9CE, Traes_1DL_6D922B8C6, Traes_1DL_727F09EF8, Traes_1DL_83461ED5D, Traes_1DL_913BDF4D5, Traes_1DL_947C421B3, Traes_1DL_979108604, Traes_1DL_A52FA9300, Traes_1DL_B48C44444, Traes_1DL_CDBF1A70B, Traes_1DL_D2CB6B44F, Traes_1DL_D3A67D587, Traes_1DL_D690BB11B, Traes_1DL_E6D796F07, Traes_1DL_F1CE3DCD4,
Traes_1DS_142AEBA11, Traes_1DS_57A00BD13, Traes_1DS_69FBEDAB6, Traes_1DS_8B0FC9013, Traes_1DS_92A7B09F2, Traes_1DS_937EB36CF, Traes_1DS_939CD799B, Traes_1DS_9DD791745, Traes_1DS_D0F1CEB10, Traes_1DS_D7033DB90, Traes_1DS_F4D0820FC, Traes_2AL_033E515A5, Traes_2AL_236534047, Traes_2AL_288FF6EDC, Traes_2AL_2F91AF932, Traes_2AL_34A3B95BE, Traes_2AL_35710EDA6, Traes_2AL_42A1CF1EC, Traes_2AL_44B1CFE97, Traes_2AL_475532AA0, Traes_2AL_4AECC2E21, Traes_2AL_54DB61AA5, Traes_2AL_70EB2B58A, Traes_2AL_7CEF57402, Traes_2AL_8D3123D20,
Traes_2AL_B5CA5098F, Traes_2AL_C37FBD44F, Traes_2AL_D952549E8, Traes_2AL_DAEED43DF, Traes_2AL_DBD5A5E4E, Traes_2AL_E2F8D46CE, Traes_2AL_E7BD86A10, Traes_2AL_EE7CA0809, Traes_2AL_F24D031AA, Traes_2AL_FD09E5EAF, Traes_2AL_FEC6F1D3E, Traes_2AL_FED8D7872, Traes_2AS_10B992D89, Traes_2AS_2ADC2212F, Traes_2AS_310D429E1, Traes_2AS_53BD4F9AF, Traes_2AS_64BCCAA8B, Traes_2AS_6A0179C05, Traes_2AS_6BDE6EB3F, Traes_2AS_6EAA248EE, Traes_2AS_731C703DE, Traes_2AS_920959285, Traes_2AS_BFF54241F, Traes_2AS_C042358AB, Traes_2AS_DCF8150AC,
Traes_2AS_FCD1A74F3, Traes_2BL_034DED9D2, Traes_2BL_2784BC27C, Traes_2BL_2B7BDD027, Traes_2BL_49EEBA1F1, Traes_2BL_54C69C35D, Traes_2BL_55117179B, Traes_2BL_5A8247D52, Traes_2BL_5A8297D8E, Traes_2BL_5ACD2B04F, Traes_2BL_5DC21F3CD, Traes_2BL_6CEF1B1A8, Traes_2BL_6F34FBA9D, Traes_2BL_7BB7F9970, Traes_2BL_7BD217B83, Traes_2BL_7CE11ABB5, Traes_2BL_7DCDB2F70, Traes_2BL_868458B83, Traes_2BL_89BD90411, Traes_2BL_8C42B3EC5, Traes_2BL_AFFD39A58, Traes_2BL_B1E6873A6, Traes_2BL_B614F03D1, Traes_2BL_BF1818584, Traes_2BL_C2539898E,
Traes_2BL_D2747F0A0, Traes_2BL_D7C4154FA, Traes_2BL_DD15F9710, Traes_2BL_E366A5226, Traes_2BL_E7871AFBA, Traes_2BL_EBDF3725F, Traes_2BL_EEE025206, Traes_2BL_F09BA733D, Traes_2BL_F3C0F20E8, Traes_2BL_F855555E8, Traes_2BS_07D928C3B, Traes_2BS_0EFF0AF82, Traes_2BS_1DB727AD1, Traes_2BS_33A33F756, Traes_2BS_37191961E, Traes_2BS_380EC4D1E, Traes_2BS_5C583CCE3, Traes_2BS_71A3DD006, Traes_2BS_76B5AD3B2, Traes_2BS_84F813947, Traes_2BS_969FDA18E, Traes_2BS_982CB9820, Traes_2BS_A4475682D, Traes_2BS_ADC2F0EB8, Traes_2BS_B0C8595DF,
Traes_2BS_D099B83C0, Traes_2BS_D527714A8, Traes_2BS_E1E541767, Traes_2BS_E59D45289, Traes_2BS_ED3652A2E, Traes_2BS_F698CECA3, Traes_2BS_FA2CF1A0A, Traes_2BS_FE29593D4, Traes_2BS_FE29593D41, Traes_2DL_08F0A802A, Traes_2DL_18083C382, Traes_2DL_1CB540BCC, Traes_2DL_1ECF2963E, Traes_2DL_21003CD5E, Traes_2DL_3890B9567, Traes_2DL_4233851FC, Traes_2DL_474AC3773, Traes_2DL_53D5FD18C, Traes_2DL_569A2D2BC, Traes_2DL_5D1822CA1, Traes_2DL_6047E6000, Traes_2DL_756D1F4ED, Traes_2DL_783F87506, Traes_2DL_93976C033, Traes_2DL_97C3CFF3D,
Traes_2DL_9A67DCEEE, Traes_2DL_AA291009C, Traes_2DL_B5CA07600, Traes_2DL_C1FAE163C, Traes_2DL_C5363E040, Traes_2DL_CA1DC7760, Traes_2DL_D07859F0B, Traes_2DL_E1E8E26E3, Traes_2DL_E67BEDAD3, Traes_2DL_ED34C6544, Traes_2DL_F177646BE1, Traes_2DS_0B6EB8F1D, Traes_2DS_18F0E5AD3, Traes_2DS_62C2A58D0, Traes_2DS_7F2C9D066, Traes_2DS_83CDF63AC, Traes_2DS_AC74FD61A, Traes_2DS_B1F9B7F34, Traes_2DS_B4F13A7BE, Traes_2DS_D4A65F707, Traes_2DS_F0B78C490, Traes_2DS_F6FBC974C, Traes_2DS_FD374188B, Traes_3AL_18A6B6ED8, Traes_3AL_2B3C8DD9E,
Traes_3AL_391FCED0C, Traes_3AL_4F4DDBD24, Traes_3AL_54DA6EA17, Traes_3AL_5987A796B, Traes_3AL_61E79425F, Traes_3AL_6B2120DEC, Traes_3AL_7DE221CC2, Traes_3AL_82D3F1A30, Traes_3AL_967A62E24, Traes_3AL_9AEEA2B1C, Traes_3AL_9E0D41A9D, Traes_3AL_ABED09225, Traes_3AL_ADC323A41, Traes_3AL_B9530FCDB, Traes_3AL_BD2F8DFCC, Traes_3AL_C0B6CE358, Traes_3AL_CF1E3D5D1, Traes_3AL_DAE03C9D2, Traes_3AL_E18AB6051, Traes_3AL_E7376DD8B, Traes_3AL_F88B0A8E6, Traes_3AS_09868B9F5, Traes_3AS_0BE833FB3, Traes_3AS_0CD56F04D, Traes_3AS_0CD56F04D1,
Traes_3AS_1978132E0, Traes_3AS_2AA4A86C6, Traes_3AS_473083FFE, Traes_3AS_5C413AE65, Traes_3AS_973D815AE, Traes_3AS_BFD44CFDE, Traes_3AS_D63C58A75, Traes_3AS_E846552A6, Traes_3AS_FAF3FEF4C, Traes_3B_0190EDEFD, Traes_3B_2984D31B5, Traes_3B_38EDA89A21, Traes_3B_6CC7D0B86, Traes_3B_8732922B8, Traes_3B_E2DCBB9F1, Traes_3B_E2DCBB9F11, Traes_3B_E662B6CB2, Traes_3DL_107CEA95F, Traes_3DL_16CFA4F0F, Traes_3DL_1C09F92C9, Traes_3DL_2B5E6DA86, Traes_3DL_5093DEA0D, Traes_3DL_6065765A2, Traes_3DL_801E89185, Traes_3DL_8211EE5BF,
Traes_3DL_9BDAB2EC2, Traes_3DL_A33E57BFC, Traes_3DL_A7FEA32B2, Traes_3DL_B87DBEDA3, Traes_3DL_B9FCCF09D, Traes_3DL_BFBA1E3A2, Traes_3DL_D8D2ABD3A1, Traes_3DL_DBC5982D4, Traes_3DS_1A46F0861, Traes_3DS_25AC79031, Traes_3DS_32EF3D9C2, Traes_3DS_5040DA4CF, Traes_3DS_7A14972E1, Traes_3DS_87BE05EFF, Traes_3DS_8A670B311, Traes_3DS_92091AAD4, Traes_3DS_C148D43AF, Traes_3DS_D6BE85E1E, Traes_3DS_E2B175D69, Traes_3DS_E9FC68126, Traes_4AL_00D18D2CC, Traes_4AL_00DB56D41, Traes_4AL_0431FD132, Traes_4AL_199EE1839, Traes_4AL_1B504ACD1,
Traes_4AL_2475C298D, Traes_4AL_351DA9BAE, Traes_4AL_43FF0DEB1, Traes_4AL_4BB1E1432, Traes_4AL_4FB641EB3, Traes_4AL_590B5CC39, Traes_4AL_5B24F0322, Traes_4AL_5CF691625, Traes_4AL_6252B0BA0, Traes_4AL_64B3B3CF6, Traes_4AL_6BC4CD744, Traes_4AL_76AD727E3, Traes_4AL_79B47AF61, Traes_4AL_7FAC156C3, Traes_4AL_8127FEE55, Traes_4AL_948151631, Traes_4AL_A345D7FAD, Traes_4AL_B0C867A5B, Traes_4AL_BC993B05D, Traes_4AL_C30406196, Traes_4AL_E40B24B6F, Traes_4AL_EB69302B0, Traes_4AL_FF208A87A, Traes_4AS_097D5C6D6, Traes_4AS_0A061AB621,
Traes_4AS_2AEBB48FC, Traes_4AS_32255850B, Traes_4AS_53DD824AD, Traes_4AS_54DE4BD86, Traes_4AS_5AA9E57F1, Traes_4AS_64B3B3CF6, Traes_4AS_7018A6800, Traes_4AS_802FC366E, Traes_4AS_A65DDCD05, Traes_4AS_BC0037B12, Traes_4AS_E1E60C5E5, Traes_4AS_E609B22C1, Traes_4BL_06364F4BC, Traes_4BL_1EC693E2D, Traes_4BL_2AE2D5F9C, Traes_4BL_553851000, Traes_4BL_640B28938, Traes_4BL_7D82EE2E5, Traes_4BL_88E787BDC, Traes_4BL_9A17EA3B7, Traes_4BL_9CEB6088F, Traes_4BL_BBD90FBEE, Traes_4BL_BE10705D5, Traes_4BL_BED8EA76D, Traes_4BL_C980B29B5,
Traes_4BL_CE24F83D3, Traes_4BL_DA1F08EC1, Traes_4BL_DF7005D5C, Traes_4BL_E03AA7A05, Traes_4BL_F0D2B09D9, Traes_4BS_0E2CEEF03, Traes_4BS_1223B663D, Traes_4BS_39E23C67A, Traes_4BS_691474F5B, Traes_4BS_7981F6181, Traes_4BS_7CF1AE699, Traes_4BS_83DF7B31C, Traes_4BS_916A18BD0, Traes_4BS_9BFCC52AD, Traes_4BS_B6540ACB5, Traes_4BS_CB66F58BB, Traes_4BS_D6EDC0DE1, Traes_4BS_E3BFD735B, Traes_4BS_EAA5B7A50, Traes_4DL_13D0713D4, Traes_4DL_26CDE7D19, Traes_4DL_4040D9455, Traes_4DL_496B8485B, Traes_4DL_5038962EB, Traes_4DL_50766222D,
Traes_4DL_6F717C706, Traes_4DL_87F3C98DA, Traes_4DL_9F7C8C343, Traes_4DL_A35860CB4, Traes_4DL_A6C2EE5BC, Traes_4DL_BA847FEC5, Traes_4DL_D95D2246C, Traes_4DL_EDE7DDD20, Traes_4DS_20954D32D, Traes_4DS_23459DC09, Traes_4DS_24F6CC544, Traes_4DS_2B5A9846B, Traes_4DS_30D830CD9, Traes_4DS_3DA2EEA14, Traes_4DS_545D76DAF, Traes_4DS_5CA9BAB5B, Traes_4DS_634D7A307, Traes_4DS_75CA84065, Traes_4DS_BB4FCE298, Traes_4DS_D848774F6, Traes_4DS_E34636546, Traes_4DS_E77045BE8, Traes_4DS_EC0056B94, Traes_4DS_F5FDA5EFB, Traes_5AL_0CFF03836,
Traes_5AL_12C449981, Traes_5AL_230C2A244, Traes_5AL_27E1761D0, Traes_5AL_39DAD4917, Traes_5AL_41B98AAEF, Traes_5AL_4813E3F59, Traes_5AL_5A18DFD791, Traes_5AL_69A441A78, Traes_5AL_6F55F4E44, Traes_5AL_794820AAA, Traes_5AL_87F96CFEF, Traes_5AL_8EBDBA833, Traes_5AL_AA8E88E2C, Traes_5AL_B1B15BF54, Traes_5AL_BB9E2626B, Traes_5AL_CFC7D4C4F, Traes_5AL_CFD2B172D, Traes_5AL_D5799A17A, Traes_5AL_FC2EA66C1, Traes_5AS_14A260684, Traes_5AS_2FCBD347D, Traes_5AS_4B8974198, Traes_5AS_4D17CFC07, Traes_5AS_5B9D5E067, Traes_5AS_79F6ACE59,
Traes_5AS_8DA7E57DF, Traes_5AS_9FD9CF512, Traes_5AS_ABAD2A8D7, Traes_5AS_AD92CCAA5, Traes_5AS_BAAE16161, Traes_5AS_F58AC31EE, Traes_5BL_094A50366, Traes_5BL_0D1F796BF, Traes_5BL_101FFC3E8, Traes_5BL_10EF2471E, Traes_5BL_112C9F082, Traes_5BL_1194D8491, Traes_5BL_27DA4F6E1, Traes_5BL_2A5FEB59F1, Traes_5BL_3BA7EA9A3, Traes_5BL_3F78FBC9D, Traes_5BL_444B794F2, Traes_5BL_447061E16, Traes_5BL_5CF390AA8, Traes_5BL_6C0687D31, Traes_5BL_7E0FF4663, Traes_5BL_88C427BC4, Traes_5BL_8ACC7B4DE, Traes_5BL_8F67396AE, Traes_5BL_8F6A371C1,
Traes_5BL_974F53A4E, Traes_5BL_9774FCB1A, Traes_5BL_9A790E8CF, Traes_5BL_9F8187181, Traes_5BL_B5395A54A, Traes_5BL_BE6DA1574, Traes_5BL_BFD961CFA, Traes_5BL_C71F6720C, Traes_5BL_D1CD7BB6B, Traes_5BL_D44715800, Traes_5BL_DAFA62751, Traes_5BL_E491AA5F3, Traes_5BL_EBF8A92A9, Traes_5BL_EED7030F7, Traes_5BL_F2A262B09, Traes_5BL_F410A6CB5, Traes_5BS_051E309BD, Traes_5BS_25F9A2BB7, Traes_5BS_326A3CC71, Traes_5BS_52AFEA9C1, Traes_5BS_8244C1D29, Traes_5BS_C8CC4CAE0, Traes_5BS_E3A048AAC, Traes_5BS_F7BD8AF61, Traes_5DL_079AB0FDE,
Traes_5DL_0D0D06D4A, Traes_5DL_0D59F6A27, Traes_5DL_12B63B72E, Traes_5DL_14E64F263, Traes_5DL_184735C63, Traes_5DL_1D8CB272F, Traes_5DL_21F7C6BF7, Traes_5DL_223D601F3, Traes_5DL_251556B19, Traes_5DL_25C753D84, Traes_5DL_42556700F, Traes_5DL_4584CE385, Traes_5DL_45E19A0C4, Traes_5DL_4BAD7ACF5, Traes_5DL_52EC7112A, Traes_5DL_57DFC2AA7, Traes_5DL_5DA6E1A09, Traes_5DL_675497E5A, Traes_5DL_68B1C07C2, Traes_5DL_6AF673654, Traes_5DL_843613C21, Traes_5DL_86CE45262, Traes_5DL_9819A5F4A, Traes_5DL_A58C303FF, Traes_5DL_AC0C3A9BD,
Traes_5DL_ACA9E9BD8, Traes_5DL_B16B32A19, Traes_5DL_B78355FA0, Traes_5DL_B87C26EA3, Traes_5DL_B979F9A05, Traes_5DL_BB10A3B4B, Traes_5DL_C8B663B86, Traes_5DL_D67E350F31, Traes_5DL_D83789EFA, Traes_5DL_DF776BA87, Traes_5DL_F1DF33EB0, Traes_5DL_F745042D8, Traes_5DL_F8AEA5040, Traes_5DL_FEA30FE3D, Traes_5DS_51467BEB4, Traes_5DS_5D399DFE7, Traes_5DS_75F42BFD4, Traes_5DS_93061F7BF, Traes_5DS_9FC97D15C, Traes_5DS_A973CC8FD, Traes_5DS_FFC97E335, Traes_6AL_1F81F2854, Traes_6AL_3CB3AD765, Traes_6AL_A20E152B6, Traes_6AL_AF75FDD5E,
Traes_6AL_AFFCC04EE, Traes_6AL_E1D3D8DAA1, Traes_6AL_FAD6AA1F8, Traes_6AS_2B943BE9C, Traes_6AS_32287EA71, Traes_6AS_43EFBAAD5, Traes_6AS_522122669, Traes_6AS_772C8486E, Traes_6AS_98389F095, Traes_6AS_AB7CDF374, Traes_6AS_EB8BA8FE2, Traes_6AS_EC846ADBF, Traes_6AS_FC174C384, Traes_6AS_FF945E3AE, Traes_6BL_137DA6DE1, Traes_6BL_3861BBF46, Traes_6BL_790C095EE, Traes_6BL_8346BB31F, Traes_6BL_A4B7A6603, Traes_6BL_C83912BDE, Traes_6BL_D6C9FE5D2, Traes_6BL_DB7092808, Traes_6BL_DCA0C935A, Traes_6BS_0C1DF1E77, Traes_6BS_EBCBE34CC,
Traes_6BS_EE1BBAFD1, Traes_6BS_FB5ACFB3F, Traes_6DL_36529FEF2, Traes_6DL_58620B158, Traes_6DL_5EDB25BE1, Traes_6DL_6ACC2BB43, Traes_6DL_6C0F2773A, Traes_6DL_71C7D368A, Traes_6DL_722AA06AB, Traes_6DL_785C87B87, Traes_6DL_90EC2AA91, Traes_6DL_A7AF731AC, Traes_6DL_C344029BF, Traes_6DL_C8198CD4A, Traes_6DL_CA2B573F4, Traes_6DL_E52FBCA15, Traes_6DL_EDB4FAEA8, Traes_6DL_F0D7EBA2D, Traes_6DL_F5F606951, Traes_6DS_0B368B45D, Traes_6DS_0C7CCF381, Traes_6DS_33149A110, Traes_6DS_33D6888AF, Traes_6DS_3577AA826, Traes_6DS_573CAD5E0,
Traes_6DS_D5C85F1AD, Traes_6DS_FC6D9CA6B, Traes_7AL_022BCD953, Traes_7AL_060F5996C, Traes_7AL_0C3473DBB, Traes_7AL_262C30FC7, Traes_7AL_3F7F0AA7B, Traes_7AL_410C479D8, Traes_7AL_47158BA7C, Traes_7AL_4C6804665, Traes_7AL_625C36B07, Traes_7AL_AC1CA5D2B, Traes_7AL_BCEAC58FB, Traes_7AL_CD676390F, Traes_7AL_CEA9B770B, Traes_7AL_E348F691A, Traes_7AL_FAF0D3449, Traes_7AS_1C93C32AA, Traes_7AS_2240F6F53, Traes_7AS_40217426D, Traes_7AS_4FB05FEC3, Traes_7AS_513830189, Traes_7AS_9B05ED3C81, Traes_7AS_9DEA62A9E, Traes_7AS_A05CA5802,
Traes_7AS_AA979052D, Traes_7AS_AC98EB6B4, Traes_7AS_BD89877A1, Traes_7AS_D208644F3, Traes_7AS_D5F5D49CA, Traes_7AS_D90A9DFAD, Traes_7AS_E98EFC7A8, Traes_7AS_F4286E9E7, Traes_7AS_F9453680B, Traes_7BL_0F82BA850, Traes_7BL_1E32B190F, Traes_7BL_27009DE7F, Traes_7BL_39451C0EC, Traes_7BL_3972A0A5C, Traes_7BL_58EB30BF9, Traes_7BL_7DDF80D01, Traes_7BL_8616A13AC, Traes_7BL_896C763CE, Traes_7BL_8F11D3EDE, Traes_7BL_9541992B5, Traes_7BL_973FFB71F, Traes_7BL_9C2969114, Traes_7BL_E37295AC2, Traes_7BL_E95737691, Traes_7BL_F5BA5CF50,
Traes_7BS_20BB970B7, Traes_7BS_23D9D3249, Traes_7BS_26ADDFDC8, Traes_7BS_3F214AB4B, Traes_7BS_47DF1B591, Traes_7BS_51296674F, Traes_7BS_58BDA855F, Traes_7BS_757B135DF, Traes_7BS_7AB3061DF, Traes_7BS_C646121F1, Traes_7BS_C646121F11, Traes_7BS_E68B446FB, Traes_7BS_F8FF24A6B, Traes_7BS_FA80A4A24, Traes_7DL_0E3234FEA, Traes_7DL_17EE618FC, Traes_7DL_5D0DB792E, Traes_7DL_602B9D252, Traes_7DL_6877D3A74, Traes_7DL_6E8C2857D, Traes_7DL_71B96D45E, Traes_7DL_882518A23, Traes_7DL_88B60203A, Traes_7DL_942FE7AE5, Traes_7DL_95CB85791,
Traes_7DL_9C6AE3E5E, Traes_7DL_C77C7894B, Traes_7DL_D282D3A90, Traes_7DS_0E89F0D16, Traes_7DS_207F45C1F, Traes_7DS_47E49BB66, Traes_7DS_4F0D8A1EB, Traes_7DS_508AA14FD, Traes_7DS_64D6DEA09, Traes_7DS_6B1F6F5E5, Traes_7DS_6EF728BED, Traes_7DS_7737C0B39, Traes_7DS_7E0C2AD28, Traes_7DS_8B2BA1741, Traes_7DS_9934B6C00, Traes_7DS_9B463F375, Traes_7DS_A6E8816E2, Traes_7DS_C56946871, Traes_7DS_D0D8AA00F, Traes_7DS_E135BB603, Traes_7DS_E424099181, Traes_7DS_EDBF67F98, Traes_7DS_F1D8D32F7

Regulon: Traes_4BL_78DD63002 targets
